KCNG1: predicted functional interactions
Reactome functional interaction network. Organism: Homo sapiens.

- KCNG1 has a predicted functional interaction (classifier score) with KCNA10 (0.89), KCNA2 (0.97), KCNA3 (0.89), KCNA6 (0.89), KCNA7 (0.89), KCNB1 (0.96), KCNB2 (0.96), KCNQ4 (0.89), KCNS1 (0.96).